Hydin
Organism: Rattus norvegicus (translated from human by orthology)
Evidence: text mining, prediction, high-throughput screens or automatic expansion of pathway diagrams; not curated as such by hand
Identifier: F1LSN6

Text-mined or predicted regulation:
1. Transcription factors without a cited paper, each regulates transcription of Hydin: A0A0G2JSI8, A0A8I5ZMQ8, A6KC47, Egr1, Esr1, Fos, Foxa1, Gata2, Gata3, Mitf, Prdm14, Runx1, Tal1, Tfap2c, Tp53 [PAZAR, DoRothEA confidence D]